A KEGG organism pathway
Organism: Comamonas endophytica (Prokaryotes > Bacteria > Betaproteobacteria > Comamonas)
The steps and any description are KEGG's general ones. This genome's genes are matched to them by orthology.

Reactions:
- 5-Fluoromuconolactone => 2-Maleylacetate. 5-Fluoromuconolactone + H2O <=> 2-Maleylacetate + Hydrofluoric acid (R08120, EC 3.1.1.45). Catalysed by carboxymethylenebutenolidase: M9799_07395.
- 3-Fluoro-cis,cis-muconate <=> 4-Fluoromuconolactone (R08116, EC 5.5.1.1). Catalysed by muconate cycloisomerase: M9799_11915.
- 4-Fluoromuconolactone => 2-Maleylacetate. 4-Fluoromuconolactone + H2O <=> 2-Maleylacetate + Hydrofluoric acid (R08121, EC 3.1.1.45). Catalysed by carboxymethylenebutenolidase: M9799_07395.

Name of this pathway: Fluorobenzoate degradation - Comamonas endophytica
KEGG pathway cenp00364
Class: Metabolism > Xenobiotics biodegradation and metabolism
